# Basal transcription factors - Xenopus tropicalis (tropical clawed frog)
KEGG pathway xtr03022
Organism: Xenopus tropicalis (tropical clawed frog) (Eukaryotes > Animals > Amphibians > Anura)
Genes are placed on KEGG's reference pathway by orthology. The organism may not use every step.
Class: Genetic Information Processing > Transcription

Genes:
* cdk7 (549973): cyclin-dependent kinase 7 [K02202; EC 2.7.11.22, 2.7.11.23]
* tbpl1 (448323): TATA box-binding protein-like protein 1 [K03120]
* tbp (549093): TATA-box-binding protein [K03120]
* tbpl2 (550063): TATA box-binding protein-like protein 2 [K03120]
* gtf2i (549986): general transcription factor II-I isoform X1 [K03121]
* gtf2a1 (549662): transcription initiation factor IIA subunit 1 [K03122]
* gtf2a1l (734072): TFIIA-alpha and beta-like factor [K03122]
* gtf2a2 (448686): transcription initiation factor IIA subunit 2 [K03123]
* gtf2b (549031): transcription initiation factor IIB [K03124]
* taf1 (100496377): transcription initiation factor TFIID subunit 1 isoform X1 [K03125; EC 2.3.1.48, 2.7.11.1]
* taf12 (548922): transcription initiation factor TFIID subunit 12 [K03126]
* taf13 (548820): transcription initiation factor TFIID subunit 13 [K03127]
* taf2 (100145691): transcription initiation factor TFIID subunit 2 isoform X1 [K03128]
* taf4b (100487219): transcription initiation factor TFIID subunit 4B [K03129]
* taf4 (779738): transcription initiation factor TFIID subunit 4 [K03129]
* taf5 (100216139): transcription initiation factor TFIID subunit 5 [K03130]
* taf5l (448469): TAF5-like RNA polymerase II p300/CBP-associated factor-associated factor 65 kDa subunit 5L [K03130]
* taf6l (100486266): TAF6-like RNA polymerase II p300/CBP-associated factor-associated factor 65 kDa subunit 6L [K03131]
* taf6 (100493467): transcription initiation factor TFIID subunit 6 isoform X1 [K03131]
* taf7L (448449): transcription initiation factor TFIID subunit 7-like [K03132]
* taf10 (550033): transcription initiation factor TFIID subunit 10 [K03134]
* taf11 (100151705): transcription initiation factor TFIID subunit 11 [K03135]
* gtf2e1 (448491): general transcription factor IIE subunit 1 [K03136]
* gtf2e1.2 (780011): general transcription factor IIE, polypeptide 1, alpha 56kDa, gene 2 [K03136]
* gtf2e2 (549309): transcription initiation factor IIE subunit beta [K03137]
* gtf2f1 (100124929): general transcription factor IIF subunit 1 [K03138]
* gtf2f2 (394584): general transcription factor IIF subunit 2 [K03139; EC 5.6.2.-]
* gtf2h1 (448768): general transcription factor IIH subunit 1 [K03141]
* gtf2h2 (496493): general transcription factor IIH subunit 2-like protein [K03142]
* gtf2h3 (100145792): general transcription factor IIH subunit 3 [K03143]
* gtf2h4 (548562): general transcription factor IIH subunit 4 [K03144]
* ccnh (549010): cyclin-H [K06634]
* mnat1 (549892): CDK-activating kinase assembly factor MAT1 [K10842]
* ercc3 (100170563): TFIIH basal transcription factor complex helicase XPB subunit [K10843; EC 5.6.2.4]
* ercc2 (493493): TFIIH basal transcription factor complex helicase XPD subunit [K10844; EC 5.6.2.3]
* gtf2h5 (550052): general transcription factor IIH subunit 5 [K10845]
* taf9b (100271762): transcription initiation factor TFIID subunit 9 [K14535]
* taf8 (549471): transcription initiation factor TFIID subunit 8 [K14649]
* taf3 (447984): transcription initiation factor TFIID subunit 3 [K14650]
* taf15 (448047): TATA-binding protein-associated factor 2N [K14651]
